A KEGG organism pathway
Organism: Candidatus Methylopumilus rimovensis (Prokaryotes > Bacteria > Betaproteobacteria > Methylopumilus)
The steps and any description are KEGG's general ones. This genome's genes are matched to them by orthology.
Only part of this genome's gene assignments is listed here.

[Reaction sequence 1 (genes listed for only part of it)]
1) Ammonia => L-Glutamine. Reaction R00253.
2) L-Glutamine => Carbamoyl phosphate. 2 ATP + L-Glutamine + HCO3- + H2O <=> 2 ADP + Orthophosphate + L-Glutamate + Carbamoyl phosphate (R00575, EC 6.3.5.5). Catalysed by carbamoyl-phosphate synthase large subunit: carB (FIT61_02060); carbamoyl-phosphate synthase small subunit: carA (FIT61_02055).
3) Carbamoyl phosphate => L-Citrulline. Carbamoyl phosphate + L-Ornithine <=> Orthophosphate + L-Citrulline (R01398, EC 2.1.3.3). Catalysed by ornithine carbamoyltransferase: argF (FIT61_03770).
4) L-Citrulline => N-(L-Arginino)succinate. Reaction R01954.
5) N-(L-Arginino)succinate => L-Arginine. N-(L-Arginino)succinate <=> Fumarate + L-Arginine (R01086, EC 4.3.2.1). Catalysed by argininosuccinate lyase: argH (FIT61_00095).
6) L-Arginine => CO2 + Ammonia. Reaction R13308.

[Further reactions]
N-Acetyl-L-glutamate => N-Acetyl-L-glutamate 5-phosphate. ATP + N-Acetyl-L-glutamate <=> ADP + N-Acetyl-L-glutamate 5-phosphate (R02649, EC 2.7.2.8). Catalysed by acetylglutamate kinase: argB (FIT61_01395).
N-Acetyl-L-glutamate 5-phosphate => N-Acetyl-L-glutamate 5-semialdehyde. N-Acetyl-L-glutamate 5-semialdehyde + Orthophosphate + NADP+ <=> N-Acetyl-L-glutamate 5-phosphate + NADPH + H+ (R03443, EC 1.2.1.38). Catalysed by N-acetyl-gamma-glutamyl-phosphate reductase: FIT61_00215.
L-Glutamine => Ammonia. L-Glutamine + H2O <=> L-Glutamate + Ammonia (R00256, EC 6.3.5.5). Catalysed by carbamoyl-phosphate synthase large subunit: carB; carbamoyl-phosphate synthase small subunit: carA.

The pathway described above: Arginine biosynthesis - Candidatus Methylopumilus rimovensis
KEGG pathway mrk00220
Class: Metabolism > Amino acid metabolism

[Modules complete in this genome]
Ornithine biosynthesis, glutamate => ornithine (M00028)
